N(7)-methylguanine-tRNA biosynthesis in Actinidia chinensis var. chinensis

Class: tRNA modification. Proteins placed by automatic annotation (unreviewed entries).

Member: tRNA (guanine(46)-N(7))-methyltransferase (EC 2.1.1.33). Genes: CEY00_Acc15377 (A0A2R6QMG0)
  guanosine(46) in tRNA + S-adenosyl-L-methionine = N(7)-methylguanosine(46) in tRNA + S-adenosyl-L-homocysteine [RHEA:42708]
Other members. Genes: CEY00_Acc15172 (A0A2R6QU30)
